16S rRNA modification in Basilea psittacipulmonis DSM 24701

Genome GCF_000743945.1 (Betaproteobacteria); 11 of 16 orthologous groups present.

- RsmA, 16S rRNA A1518 and A1519 N6-dimethyltransferase RsmA/KsgA/DIM1 (COG0030; EC 2.1.1.182): IX83_RS06270 (WP_038500403.1, 257 aa)
  adenosine(1518)/adenosine(1519) in 16S rRNA + 4 S-adenosyl-L-methionine = N(6)-dimethyladenosine(1518)/N(6)-dimethyladenosine(1519) in 16S rRNA + 4 S-adenosyl-L-homocysteine + 4 H(+)
- RsmB, 16S rRNA C967 or C1407 C5-methylase, RsmB/RsmF family (COG0144; EC 2.1.1.176): IX83_RS00960 (WP_038498130.1, 423 aa), IX83_RS03385 (WP_038499193.1, 440 aa)
  cytidine(967) in 16S rRNA + S-adenosyl-L-methionine = 5-methylcytidine(967) in 16S rRNA + S-adenosyl-L-homocysteine + H(+)
- RsmD, 16S rRNA G966 N2-methylase RsmD (COG0742; EC 2.1.1.171): IX83_RS03310 (WP_038499166.1, 185 aa)
  guanosine(966) in 16S rRNA + S-adenosyl-L-methionine = N(2)-methylguanosine(966) in 16S rRNA + S-adenosyl-L-homocysteine + H(+)
- RsmE, 16S rRNA U1498 N3-methylase RsmE (COG1385; EC 2.1.1.193): IX83_RS03460 (WP_038499232.1, 242 aa)
  uridine(1498) in 16S rRNA + S-adenosyl-L-methionine = N(3)-methyluridine(1498) in 16S rRNA + S-adenosyl-L-homocysteine + H(+)
- RsmG, 16S rRNA G527 N7-methylase RsmG (COG0357; EC 2.1.1.170): IX83_RS00010 (WP_158332737.1, 212 aa)
  guanosine(527) in 16S rRNA + S-adenosyl-L-methionine = N(7)-methylguanosine(527) in 16S rRNA + S-adenosyl-L-homocysteine
- RmsH, 16S rRNA C1402 N4-methylase RsmH (COG0275; EC 2.1.1.199): IX83_RS02270 (WP_038498739.1, 329 aa)
  cytidine(1402) in 16S rRNA + S-adenosyl-L-methionine = N(4)-methylcytidine(1402) in 16S rRNA + S-adenosyl-L-homocysteine + H(+)
- RsmI, 16S rRNA C1402 (ribose-2'-O) methylase RsmI (COG0313; EC 2.1.1.198): IX83_RS01155 (WP_051919016.1, 299 aa), IX83_RS07790 (WP_038501087.1, 233 aa)
  cytidine(1402) in 16S rRNA + S-adenosyl-L-methionine = 2'-O-methylcytidine(1402) in 16S rRNA + S-adenosyl-L-homocysteine + H(+)
- RimM, 16S rRNA maturation factor RimM (COG0806): IX83_RS04515 (WP_038499710.1, 214 aa)
- RsuA, 16S rRNA U516 or 23S rRNA U2605 pseudouridylate synthase RsuA (COG1187; EC 5.4.99.19): IX83_RS05325 (WP_038499970.1, 244 aa)
  uridine(516) in 16S rRNA = pseudouridine(516) in 16S rRNA
- YbeY, 16S rRNA maturation RNase YbeY (COG0319): IX83_RS06475 (WP_051919440.1, 162 aa)
- RlmE, 16S rRNA U1369 methylase RlmE/FtsJ (COG0293): IX83_RS05975 (WP_038500273.1, 211 aa)
Not found in this genome: RsmC (COG2813), IMP4 (COG2136), Nop10 (COG2260), Tsr3 (COG2042), GAR1 (COG3277)
